MapMan bin: Lipid metabolism > fatty acid biosynthesis > acetyl-CoA carboxylation > polymeric acetyl-CoA carboxylase complex > BC-BCCP-BADC subcomplex > regulatory subunit (BADC)
Species: Coffea canephora
Database: MapMan bin assignment (PLAZA 5.0)
Identifier: 5.1.3.2.3.3
Parent bin: Lipid metabolism > fatty acid biosynthesis > acetyl-CoA carboxylation > polymeric acetyl-CoA carboxylase complex > BC-BCCP-BADC subcomplex

Genes assigned to this bin (2):
- Cc02_g05910
- Cc04_g04000
